Organism: Aureliella helgolandensis. Proteins placed by automatic annotation (unreviewed entries).

Sub-pathway: 1-deoxy-D-xylulose 5-phosphate from D-glyceraldehyde 3-phosphate and pyruvate
Step 1 of 1: 1-deoxy-D-xylulose-5-phosphate synthase (EC 2.2.1.7). Genes: dxs (Q31a_55790, A0A518GF13)
  D-glyceraldehyde 3-phosphate + pyruvate + H(+) = 1-deoxy-D-xylulose 5-phosphate + CO2 [RHEA:12605]

Pathway: 1-deoxy-D-xylulose 5-phosphate biosynthesis (metabolic intermediate biosynthesis) in Aureliella helgolandensis.
